AGORA2 Roseburia faecis ERR1022321: Pentose phosphate pathway
Organism: Roseburia faecis ERR1022321
14 reactions and 16 genes.

1. Phosphopentomutase (PPM), EC 5.4.2.-, 5.4.2.2, 5.4.2.7
   alpha-D-Ribose 1-phosphate ⇌ alpha-D-Ribose 5-phosphate  (cytosol)
   Genes: ERR1022321.contigs.RAST.CDS.3004

2. Phosphoribosylpyrophosphate Synthetase (PRPPS), EC 2.7.6.1
   ATP + alpha-D-Ribose 5-phosphate ⇌ AMP + H+ + 5-Phospho-alpha-D-ribose 1-diphosphate  (cytosol)
   Genes: ERR1022321.contigs.RAST.CDS.1643

3. Ribose-5-Phosphate Isomerase (RPI), EC 5.3.1.6
   alpha-D-Ribose 5-phosphate ⇌ D-ribulose 5-phosphate(2-)  (cytosol)
   Genes: ERR1022321.contigs.RAST.CDS.1393

4. Ribulose 5-Phosphate 3-Epimerase (RPE), EC 5.1.3.1
   D-ribulose 5-phosphate(2-) ⇌ D-xylulose 5-phosphate(2-)  (cytosol)
   Genes: ERR1022321.contigs.RAST.CDS.1969

5. Transketolase (TKT1), EC 2.2.1.1
   alpha-D-Ribose 5-phosphate + D-xylulose 5-phosphate(2-) ⇌ Glyceraldehyde 3-phosphate + Sedoheptulose 7-phosphate  (cytosol)
   Genes: (ERR1022321.contigs.RAST.CDS.819 or ERR1022321.contigs.RAST.CDS.1666) or (ERR1022321.contigs.RAST.CDS.820 or ERR1022321.contigs.RAST.CDS.1665)

6. Transaldolase (TALA), EC 2.2.1.2
   Glyceraldehyde 3-phosphate + Sedoheptulose 7-phosphate ⇌ D-Erythrose 4-phosphate + D-Fructose 6-phosphate  (cytosol)
   Genes: ERR1022321.contigs.RAST.CDS.1664

7. Sedoheptulose 1,7-bisphosphate D-glyceraldehyde-3-phosphate-lyase (FBA3), EC 4.1.2.13
   Sedoheptulose 1,7-bisphosphate ⇌ Dihydroxyacetone phosphate + D-Erythrose 4-phosphate  (cytosol)
   Genes: ERR1022321.contigs.RAST.CDS.2254

8. Transketolase (TKT2), EC 2.2.1.1
   D-Erythrose 4-phosphate + D-xylulose 5-phosphate(2-) ⇌ D-Fructose 6-phosphate + Glyceraldehyde 3-phosphate  (cytosol)
   Genes: (ERR1022321.contigs.RAST.CDS.1666 or ERR1022321.contigs.RAST.CDS.819) or (ERR1022321.contigs.RAST.CDS.1665 or ERR1022321.contigs.RAST.CDS.820)

9. ATPSedoheptulose 7-phosphate 1-phosphotransferase (PFK_3), EC 2.7.1.11
   ATP + Sedoheptulose 7-phosphate → ADP + H+ + Sedoheptulose 1,7-bisphosphate  (cytosol)
   Genes: ERR1022321.contigs.RAST.CDS.824 or ERR1022321.contigs.RAST.CDS.3039 or ERR1022321.contigs.RAST.CDS.2565

10. D-Xylulose 5-phosphate D-glyceraldehyde-3-phosphate-lyase (XU5PG3PL), EC 4.1.2.22
   phosphate + D-xylulose 5-phosphate(2-) → Acetyl phosphate + Glyceraldehyde 3-phosphate + H2O  (cytosol)
   Genes: ERR1022321.contigs.RAST.CDS.1224

11. D-Ribulokinase (RBK_D), EC 2.7.1.47
   ATP + D-ribulose → ADP + H+ + D-ribulose 5-phosphate(2-)  (cytosol)
   Genes: ERR1022321.contigs.RAST.CDS.888

12. L-ribulokinase (L-ribulose) (RBK_L1), EC 2.7.1.16
   ATP + L-Ribulose → ADP + H+ + L-Ribulose 5-phosphate  (cytosol)
   Genes: ERR1022321.contigs.RAST.CDS.888

13. Xylulokinase (XYLK), EC 2.7.1.17
   ATP + D-xylulose → ADP + H+ + D-xylulose 5-phosphate(2-)  (cytosol)
   Genes: ERR1022321.contigs.RAST.CDS.2590

14. 2-Deoxy-D-Ribose 1-Phosphate 1, 5-Phosphomutase Ec:5.4.2.7 (r0570)
   2-Deoxy-D-ribose 1-phosphate ⇌ 2-deoxy-D-ribose 5-phosphate(2-)  (cytosol)
   Genes: ERR1022321.contigs.RAST.CDS.3004

Genes: ERR1022321.contigs.RAST.CDS.2254, ERR1022321.contigs.RAST.CDS.824, ERR1022321.contigs.RAST.CDS.3039, ERR1022321.contigs.RAST.CDS.2565, ERR1022321.contigs.RAST.CDS.3004, ERR1022321.contigs.RAST.CDS.1643, ERR1022321.contigs.RAST.CDS.888, ERR1022321.contigs.RAST.CDS.1969, ERR1022321.contigs.RAST.CDS.1393, ERR1022321.contigs.RAST.CDS.1664, ERR1022321.contigs.RAST.CDS.819, ERR1022321.contigs.RAST.CDS.1666, ERR1022321.contigs.RAST.CDS.820, ERR1022321.contigs.RAST.CDS.1665, ERR1022321.contigs.RAST.CDS.1224, ERR1022321.contigs.RAST.CDS.2590